Organism: Ameiurus melas. Proteins placed by automatic annotation (unreviewed entries).

Sub-pathway: D-ribose 5-phosphate from beta-D-ribopyranose
Step 2 of 2: ribokinase (EC 2.7.1.15). Genes: RBKS (AMELA_G00127320, A0A7J6ANJ4)
  D-ribose + ATP = D-ribose 5-phosphate + ADP + H(+) [RHEA:13697]

Pathway: D-ribose degradation (carbohydrate metabolism) in Ameiurus melas.
